Organism: Microbacterium lushaniae. Proteins placed by automatic annotation (unreviewed entries).

Member: pyridoxal 5'-phosphate synthase (glutamine hydrolyzing) (EC 4.3.3.6). Genes: pdxS (F6J85_08545, A0A5J6L430)
  aldehydo-D-ribose 5-phosphate + D-glyceraldehyde 3-phosphate + L-glutamine = pyridoxal 5'-phosphate + L-glutamate + phosphate + 3 H2O + H(+) [RHEA:31507]
Member: pyridoxal 5'-phosphate synthase (glutamine hydrolyzing) (EC 4.3.3.6); glutaminase (EC 3.5.1.2). Genes: pdxT (F6J85_08540, A0A5J6L3V2)
  aldehydo-D-ribose 5-phosphate + D-glyceraldehyde 3-phosphate + L-glutamine = pyridoxal 5'-phosphate + L-glutamate + phosphate + 3 H2O + H(+) [RHEA:31507]
  L-glutamine + H2O = L-glutamate + NH4(+) [RHEA:15889]

Pathway: pyridoxal 5'-phosphate biosynthesis (cofactor biosynthesis) in Microbacterium lushaniae.
